38626 (GEMsforTrophicLevels), a genome-scale metabolic model of Phascolarctos cinereus: subsystems with one or two reactions

Fatty acid desaturation (odd-chain)
1. Stearoyl Coenzyme A 9-Desaturase (HMR_2288), EC 1.14.19.1
   H+ + heptadecanoyl-CoA + NADPH + O2 => (10Z)-heptadecenoyl-CoA + 2 H2O + NADP+  (cytosol)
   Genes: SCD or SCD5
2. Stearoyl Coenzyme A 9-Desaturase (HMR_2289), EC 1.14.19.1
   H+ + heptadecanoyl-CoA + NADPH + O2 => 9-heptadecenoyl-CoA + 2 H2O + NADP+  (cytosol)
   Genes: SCD or SCD5

Beta oxidation of odd-chain fatty acids (peroxisomal)
1. HMR 3056 (HMR_3056)
   10 CoA + 10 H2O + 10 NAD+ + 10 O2 + tricosanoyl-CoA => 10 acetyl-CoA + 10 H+ + 10 H2O2 + 10 NADH + propanoyl-CoA  (peroxisome)
   Evidence: PMID 16756494

Alkaloids biosynthesis
1. Ecgonine Isomerase, Endoplasmatic Reticulum (ECGISOr), EC 5.1.-.-
   ecgonine <=> Pseudoecgonine  (endoplasmic reticulum)
   Evidence: PMID 8572717
2. Pseudoecgonine Coenzyme A Transferase, Endoplasmatic Reticulum (PECGONCOATr)
   ATP + CoA + H+ + Pseudoecgonine => AMP + PPi + Pseudoecgonyl Coenzyme A  (endoplasmic reticulum)
   Evidence: PMID 8572717

Vitamin C metabolism
1. D-Glucuronolactone:NAD+ Oxidoreductase, Mitochondrial (GLACOm), EC 1.5.1.12
   2 H2O + NAD+ + D-glucurono-6,3-lactone => 3 H+ + NADH + D-glucarate  (mitochondria)
   Genes: ENSPCIG00000006739 or ALDH4A1 or ALDH2
   Evidence: PMID 3779687
2. RE2898C, EC 1.1.1.188
   monodehydroascorbate => dehydroascorbic acid + H+  (cytosol)
   Evidence: PMID 11160563

Urea cycle
1. Carbon-Dioxide:Ammonia Ligase (ADP-Forming, Carbamate-Phosphorylating) (r0034), EC 6.3.4.16
   2 ATP + CO2 + H2O + NH4+ => 2 ADP + carbamoyl-phosphate + 3 H+ + Pi  (mitochondria)
   Genes: CPS1
   Evidence: PMID 15897806, 175068, 2893372, 3886433, 4347313, 7248316
2. RE0691 (RE0691C), EC 2.6.1.82
   4-aminobutanal <=> 1-pyrroline + H2O  (cytosol)
   Evidence: PMID 10047787, 7040832

Vitamin B2 metabolism
1. FAD Diphosphatase (FADDPle), EC 3.6.1.18, 3.6.1.9
   FAD + H2O => AMP + 2 H+ + FMN  (extracellular)
   Genes: ENPP1
2. Ferroxidase (FERO), EC 1.16.3.1
   4 Fe2+ + 4 H+ + O2 => 4 Fe3+ + 2 H2O  (cytosol)
   Genes: ENSPCIG00000009195 or ENSPCIG00000030748

CoA catabolism
1. Lysosomal Acid Phosphorylase (CoA) (LAPCOAe)
   H2O + CoA => Pi + dephospho-CoA  (extracellular)

Triacylglycerol synthesis
1. Acyl-DHAP Reductase (ALPA_HSx), EC 1.1.1.101
   acylglycerone-phosphate + H+ + NADPH => NADP+ + Lysophosphatidic Acid  (peroxisome)
   Evidence: PMID 23026158, 15376627

Hippurate metabolism
1. Benzoyl Coenzyme A Formation (BZCOAFm)
   ATP + CoA + benzoate => AMP + PPi + Benzoyl Coenzyme A  (mitochondria)
   Evidence: PMID 20849615, 23342949
2. Hippurate (Benzoylglycinate) Formation (BGLYFm)
   glycine + Benzoyl Coenzyme A => CoA + H+ + hippurate  (mitochondria)
   Evidence: PMID 20849615, 23342949

Streptomycin biosynthesis
1. myo-Inositol:NAD+ 2-oxidoreductase (R01183), EC 1.1.1.18
   inositol + NAD+ <=> H+ + NADH + 2,4,6/3,5-Pentahydroxycyclohexanone  (cytosol)

Caffeine metabolism
1. R07981, EC 1.7.3.3
   2 H2O + O2 + 1,3,7-Trimethyluric acid <=> CO2 + H2O2 + 3,6,8-Trimethylallantoin  (cytosol)

Geraniol degradation
1. rxn07878 (R08089), EC 1.3.99.-
   Acceptor + Citronellyl-CoA => Reduced acceptor + Geranoyl-CoA  (cytosol)